# Glycerolipid metabolism - Flavobacterium sediminis
KEGG pathway fse00561
Organism: Flavobacterium sediminis (Prokaryotes > Bacteria > Bacteroidota > Flavobacterium)
Derived from the reference map by orthology, which does not show that the pathway is active here.
Only part of this genome's gene assignments is listed here.
Class: Metabolism > Lipid metabolism

Reactions
1-Acyl-sn-glycerol 3-phosphate => Phosphatidate. Phosphatidate + CoA <=> 1-Acyl-sn-glycerol 3-phosphate + Acyl-CoA (R02241, EC 2.3.1.51). Catalysed by 1-acyl-sn-glycerol-3-phosphate acyltransferase: DI487_06200, DI487_07440.
1,2-Diacyl-sn-glycerol => Phosphatidate. ATP + 1,2-Diacyl-sn-glycerol <=> ADP + Phosphatidate (R02240, EC 2.7.1.107). Catalysed by diacylglycerol kinase (ATP): DI487_13025.
